Organism: Herbaspirillum seropedicae SmR1. Proteins placed by automatic annotation (unreviewed entries).

Sub-pathway: dimethylallyl diphosphate from (2E)-4-hydroxy-3-methylbutenyl diphosphate
Step 1 of 1: 4-hydroxy-3-methylbut-2-enyl diphosphate reductase (EC 1.17.7.4). Genes: lytB (Hsero_1186, D8J1T2)
  isopentenyl diphosphate + 2 oxidized [2Fe-2S]-[ferredoxin] + H2O = (2E)-4-hydroxy-3-methylbut-2-enyl diphosphate + 2 reduced [2Fe-2S]-[ferredoxin] + 2 H(+) [RHEA:24488]
  dimethylallyl diphosphate + 2 oxidized [2Fe-2S]-[ferredoxin] + H2O = (2E)-4-hydroxy-3-methylbut-2-enyl diphosphate + 2 reduced [2Fe-2S]-[ferredoxin] + 2 H(+) [RHEA:24825]

Pathway: dimethylallyl diphosphate biosynthesis (isoprenoid biosynthesis) in Herbaspirillum seropedicae SmR1.
